Organism: Setaria italica
Source: MapMan bin assignment (PLAZA 5.0)

Genes assigned to this bin (2):
- Seita.4G086600
- Seita.1G110800

MapMan bin: Lipid metabolism > glycerolipid biosynthesis > phosphatidylcholine > aminoalcohol phosphotransferase
Identifier: 5.2.5.4
Parent bin: Lipid metabolism > glycerolipid biosynthesis > phosphatidylcholine
